# Vesicle trafficking > exocytic trafficking > Exocyst complex > component SEC10

Organism: Ananas comosus
Source: MapMan bin assignment (PLAZA 5.0)

Genes assigned to this bin (1):
- LOC109725765 (exocyst complex component 5)

Identifier: 22.5.1.6
Parent bin: Vesicle trafficking > exocytic trafficking > Exocyst complex
